Organism: Carpinus fangiana
Source: MapMan bin assignment (PLAZA 5.0)

Genes assigned to this bin (2):
- Cfa006980
- Cfa005217

MapMan bin: External stimuli response > temperature > cold response > cold-responsive mRNA chaperone (CSD)
Identifier: 26.4.3.2
Parent bin: External stimuli response > temperature > cold response
